Molybdopterin biosynthesis in Altererythrobacter ishigakiensis

Class: Cofactor biosynthesis. Proteins placed by automatic annotation (unreviewed entries).

Member: molybdopterin synthase (EC 2.8.1.12). Genes: JN10_2356 (A0A562UMH7), JN10_1291 (A0A562UVI7)
  2 [molybdopterin-synthase sulfur-carrier protein]-C-terminal-Gly-aminoethanethioate + cyclic pyranopterin phosphate + H2O = molybdopterin + 2 [molybdopterin-synthase sulfur-carrier protein]-C-terminal Gly-Gly + 2 H(+) [RHEA:26333]
Member: molybdopterin molybdotransferase (EC 2.10.1.1). Genes: JN10_2358 (A0A562UMG5), JN10_1767 (A0A562UX47)
  adenylyl-molybdopterin + molybdate = Mo-molybdopterin + AMP + H(+) [RHEA:35047]
Member: GTP 3',8-cyclase (EC 4.1.99.22). Genes: moaA (JN10_2354, A0A562UMJ0), moaA (JN10_1289, A0A562UVI8)
  GTP + AH2 + S-adenosyl-L-methionine = (8S)-3',8-cyclo-7,8-dihydroguanosine 5'-triphosphate + 5'-deoxyadenosine + L-methionine + A + H(+) [RHEA:49576]
Member: cyclic pyranopterin monophosphate synthase (EC 4.6.1.17). Genes: moaC (JN10_1766, A0A562UWY7)
  (8S)-3',8-cyclo-7,8-dihydroguanosine 5'-triphosphate = cyclic pyranopterin phosphate + diphosphate [RHEA:49580]
Other members. Genes: JN10_2357 (A0A562UMI0), JN10_1837 (A0A562UX56)
